# Fatty acid biosynthesis - Ligilactobacillus ruminis
KEGG pathway lrm00061
Organism: Ligilactobacillus ruminis (Prokaryotes > Bacteria > Bacilli > Ligilactobacillus)
Projected from a reference pathway through KEGG orthologs, so not all of it need apply to this organism.
Class: Metabolism > Lipid metabolism

[Fatty acid biosynthesis, elongation (module M00083, complete in this genome)]
(1) Acetyl-[acyl-carrier protein] + Malonyl-[acyl-carrier protein] => Acetoacetyl-[acp]. Acetyl-[acyl-carrier protein] + Malonyl-[acyl-carrier protein] <=> Acetoacetyl-[acp] + CO2 + Acyl-carrier protein (R04355, EC 2.3.1.179). Catalysed by 3-oxoacyl-[acyl-carrier-protein] synthase II: fabB (LRC_14110).
(2) Acetoacetyl-[acp] <=> (3R)-3-Hydroxybutanoyl-[acyl-carrier protein]. (3R)-3-Hydroxybutanoyl-[acyl-carrier protein] + NADP+ <=> Acetoacetyl-[acp] + NADPH + H+ (R04533, EC 1.1.1.100). Catalysed by 3-oxoacyl-[acyl-carrier protein] reductase: LRC_01610, LRC_07830, fabG (LRC_14120).
(3) (3R)-3-Hydroxybutanoyl-[acyl-carrier protein] <=> But-2-enoyl-[acyl-carrier protein]. (3R)-3-Hydroxybutanoyl-[acyl-carrier protein] <=> But-2-enoyl-[acyl-carrier protein] + H2O (R04428, EC 4.2.1.59). Catalysed by 3-hydroxyacyl-[acyl-carrier-protein] dehydratase: fabZ (LRC_14090), fabA (LRC_14180).
(4) But-2-enoyl-[acyl-carrier protein] <=> Butyryl-[acp]. Butyryl-[acp] + NAD+ <=> But-2-enoyl-[acyl-carrier protein] + NADH + H+ (R04429, EC 1.3.1.9). Catalysed by enoyl-[acyl-carrier protein] reductase I: fabI (LRC_14050). Alternatively: Butyryl-[acp] + NADP+ <=> But-2-enoyl-[acyl-carrier protein] + NADPH + H+ (R04430, EC 1.3.1.10). Catalysed by enoyl-[acyl-carrier protein] reductase I: fabI.
(5) Butyryl-[acp] + Malonyl-[acyl-carrier protein] => 3-Oxohexanoyl-[acp]. Butyryl-[acp] + Malonyl-[acyl-carrier protein] <=> 3-Oxohexanoyl-[acp] + CO2 + Acyl-carrier protein (R04952, EC 2.3.1.179). Catalysed by 3-oxoacyl-[acyl-carrier-protein] synthase II: fabB.
(6) 3-Oxohexanoyl-[acp] <=> (3R)-3-Hydroxyhexanoyl-[acyl-carrier protein]. (3R)-3-Hydroxyhexanoyl-[acyl-carrier protein] + NADP+ <=> 3-Oxohexanoyl-[acp] + NADPH + H+ (R04953, EC 1.1.1.100). Catalysed by 3-oxoacyl-[acyl-carrier protein] reductase: LRC_01610, LRC_07830, fabG.
(7) (3R)-3-Hydroxyhexanoyl-[acyl-carrier protein] <=> trans-Hex-2-enoyl-[acp]. (3R)-3-Hydroxyhexanoyl-[acyl-carrier protein] <=> trans-Hex-2-enoyl-[acp] + H2O (R04954, EC 4.2.1.59). Catalysed by 3-hydroxyacyl-[acyl-carrier-protein] dehydratase: fabZ, fabA.
(8) trans-Hex-2-enoyl-[acp] <=> Hexanoyl-[acp]. Hexanoyl-[acp] + NAD+ <=> trans-Hex-2-enoyl-[acp] + NADH + H+ (R04955, EC 1.3.1.9). Catalysed by enoyl-[acyl-carrier protein] reductase I: fabI. Alternatively: Hexanoyl-[acp] + NADP+ <=> trans-Hex-2-enoyl-[acp] + NADPH + H+ (R04956, EC 1.3.1.10). Catalysed by enoyl-[acyl-carrier protein] reductase I: fabI.
(9) Hexanoyl-[acp] + Malonyl-[acyl-carrier protein] => 3-Oxooctanoyl-[acp]. Hexanoyl-[acp] + Malonyl-[acyl-carrier protein] <=> 3-Oxooctanoyl-[acp] + CO2 + Acyl-carrier protein (R04957, EC 2.3.1.179). Catalysed by 3-oxoacyl-[acyl-carrier-protein] synthase II: fabB.
(10) 3-Oxooctanoyl-[acp] <=> (3R)-3-Hydroxyoctanoyl-[acyl-carrier protein]. (3R)-3-Hydroxyoctanoyl-[acyl-carrier protein] + NADP+ <=> 3-Oxooctanoyl-[acp] + NADPH + H+ (R04536, EC 1.1.1.100). Catalysed by 3-oxoacyl-[acyl-carrier protein] reductase: LRC_01610, LRC_07830, fabG.
(11) (3R)-3-Hydroxyoctanoyl-[acyl-carrier protein] <=> trans-Oct-2-enoyl-[acp]. (3R)-3-Hydroxyoctanoyl-[acyl-carrier protein] <=> trans-Oct-2-enoyl-[acp] + H2O (R04537, EC 4.2.1.59). Catalysed by 3-hydroxyacyl-[acyl-carrier-protein] dehydratase: fabZ, fabA.
(12) trans-Oct-2-enoyl-[acp] <=> Octanoyl-[acp]. Octanoyl-[acp] + NAD+ <=> trans-Oct-2-enoyl-[acp] + NADH + H+ (R04958, EC 1.3.1.9). Catalysed by enoyl-[acyl-carrier protein] reductase I: fabI. Alternatively: Octanoyl-[acp] + NADP+ <=> trans-Oct-2-enoyl-[acp] + NADPH + H+ (R04959, EC 1.3.1.10). Catalysed by enoyl-[acyl-carrier protein] reductase I: fabI.
(13) Octanoyl-[acp] + Malonyl-[acyl-carrier protein] => 3-Oxodecanoyl-[acp]. Octanoyl-[acp] + Malonyl-[acyl-carrier protein] <=> 3-Oxodecanoyl-[acp] + CO2 + Acyl-carrier protein (R04960, EC 2.3.1.179). Catalysed by 3-oxoacyl-[acyl-carrier-protein] synthase II: fabB.
(14) 3-Oxodecanoyl-[acp] <=> (3R)-3-Hydroxydecanoyl-[acyl-carrier protein]. (3R)-3-Hydroxydecanoyl-[acyl-carrier protein] + NADP+ <=> 3-Oxodecanoyl-[acp] + NADPH (R04534, EC 1.1.1.100). Catalysed by 3-oxoacyl-[acyl-carrier protein] reductase: LRC_01610, LRC_07830, fabG.
(15) (3R)-3-Hydroxydecanoyl-[acyl-carrier protein] <=> trans-Dec-2-enoyl-[acp]. (3R)-3-Hydroxydecanoyl-[acyl-carrier protein] <=> trans-Dec-2-enoyl-[acp] + H2O (R04535, EC 4.2.1.59). Catalysed by 3-hydroxyacyl-[acyl-carrier-protein] dehydratase: fabZ, fabA.
(16) trans-Dec-2-enoyl-[acp] <=> Decanoyl-[acp]. Decanoyl-[acp] + NAD+ <=> trans-Dec-2-enoyl-[acp] + NADH + H+ (R04961, EC 1.3.1.9). Catalysed by enoyl-[acyl-carrier protein] reductase I: fabI. Alternatively: Decanoyl-[acp] + NADP+ <=> trans-Dec-2-enoyl-[acp] + NADPH + H+ (R04962, EC 1.3.1.10). Catalysed by enoyl-[acyl-carrier protein] reductase I: fabI.
(17) Decanoyl-[acp] + Malonyl-[acyl-carrier protein] => 3-Oxododecanoyl-[acp]. Decanoyl-[acp] + Malonyl-[acyl-carrier protein] <=> 3-Oxododecanoyl-[acp] + CO2 + Acyl-carrier protein (R04963, EC 2.3.1.179). Catalysed by 3-oxoacyl-[acyl-carrier-protein] synthase II: fabB.
(18) 3-Oxododecanoyl-[acp] <=> (3R)-3-Hydroxydodecanoyl-[acyl-carrier protein]. (3R)-3-Hydroxydodecanoyl-[acyl-carrier protein] + NADP+ <=> 3-Oxododecanoyl-[acp] + NADPH + H+ (R04964, EC 1.1.1.100). Catalysed by 3-oxoacyl-[acyl-carrier protein] reductase: LRC_01610, LRC_07830, fabG.
(19) (3R)-3-Hydroxydodecanoyl-[acyl-carrier protein] <=> trans-Dodec-2-enoyl-[acp]. (3R)-3-Hydroxydodecanoyl-[acyl-carrier protein] <=> trans-Dodec-2-enoyl-[acp] + H2O (R04965, EC 4.2.1.59). Catalysed by 3-hydroxyacyl-[acyl-carrier-protein] dehydratase: fabZ, fabA.
(20) trans-Dodec-2-enoyl-[acp] <=> Dodecanoyl-[acyl-carrier protein]. Dodecanoyl-[acyl-carrier protein] + NAD+ <=> trans-Dodec-2-enoyl-[acp] + NADH + H+ (R04724, EC 1.3.1.9). Catalysed by enoyl-[acyl-carrier protein] reductase I: fabI. Alternatively: Dodecanoyl-[acyl-carrier protein] + NADP+ <=> trans-Dodec-2-enoyl-[acp] + NADPH + H+ (R04725, EC 1.3.1.10). Catalysed by enoyl-[acyl-carrier protein] reductase I: fabI.
(21) Dodecanoyl-[acyl-carrier protein] + Malonyl-[acyl-carrier protein] => 3-Oxotetradecanoyl-[acp]. Dodecanoyl-[acyl-carrier protein] + Malonyl-[acyl-carrier protein] <=> 3-Oxotetradecanoyl-[acp] + CO2 + Acyl-carrier protein (R04726, EC 2.3.1.179). Catalysed by 3-oxoacyl-[acyl-carrier-protein] synthase II: fabB.
(22) 3-Oxotetradecanoyl-[acp] <=> (3R)-3-Hydroxytetradecanoyl-[acyl-carrier protein]. (3R)-3-Hydroxytetradecanoyl-[acyl-carrier protein] + NADP+ <=> 3-Oxotetradecanoyl-[acp] + NADPH + H+ (R04566, EC 1.1.1.100). Catalysed by 3-oxoacyl-[acyl-carrier protein] reductase: LRC_01610, LRC_07830, fabG.
(23) (3R)-3-Hydroxytetradecanoyl-[acyl-carrier protein] <=> trans-Tetradec-2-enoyl-[acp]. (3R)-3-Hydroxytetradecanoyl-[acyl-carrier protein] <=> trans-Tetradec-2-enoyl-[acp] + H2O (R04568, EC 4.2.1.59). Catalysed by 3-hydroxyacyl-[acyl-carrier-protein] dehydratase: fabZ, fabA.
(24) trans-Tetradec-2-enoyl-[acp] <=> Tetradecanoyl-[acp]. Tetradecanoyl-[acp] + NAD+ <=> trans-Tetradec-2-enoyl-[acp] + NADH + H+ (R04966, EC 1.3.1.9). Catalysed by enoyl-[acyl-carrier protein] reductase I: fabI. Alternatively: Tetradecanoyl-[acp] + NADP+ <=> trans-Tetradec-2-enoyl-[acp] + NADPH + H+ (R04967, EC 1.3.1.10). Catalysed by enoyl-[acyl-carrier protein] reductase I: fabI.
(25) Tetradecanoyl-[acp] + Malonyl-[acyl-carrier protein] => 3-Oxohexadecanoyl-[acp]. Tetradecanoyl-[acp] + Malonyl-[acyl-carrier protein] <=> 3-Oxohexadecanoyl-[acp] + CO2 + Acyl-carrier protein (R04968, EC 2.3.1.179). Catalysed by 3-oxoacyl-[acyl-carrier-protein] synthase II: fabB.
(26) 3-Oxohexadecanoyl-[acp] <=> (3R)-3-Hydroxypalmitoyl-[acyl-carrier protein]. (3R)-3-Hydroxypalmitoyl-[acyl-carrier protein] + NADP+ <=> 3-Oxohexadecanoyl-[acp] + NADPH + H+ (R04543, EC 1.1.1.100). Catalysed by 3-oxoacyl-[acyl-carrier protein] reductase: LRC_01610, LRC_07830, fabG.
(27) (3R)-3-Hydroxypalmitoyl-[acyl-carrier protein] <=> trans-Hexadec-2-enoyl-[acp]. (3R)-3-Hydroxypalmitoyl-[acyl-carrier protein] <=> trans-Hexadec-2-enoyl-[acp] + H2O (R04544, EC 4.2.1.59). Catalysed by 3-hydroxyacyl-[acyl-carrier-protein] dehydratase: fabZ, fabA.
(28) trans-Hexadec-2-enoyl-[acp] <=> Hexadecanoyl-[acp]. Hexadecanoyl-[acp] + NAD+ <=> trans-Hexadec-2-enoyl-[acp] + NADH + H+ (R04969, EC 1.3.1.9). Catalysed by enoyl-[acyl-carrier protein] reductase I: fabI. Alternatively: Hexadecanoyl-[acp] + NADP+ <=> trans-Hexadec-2-enoyl-[acp] + NADPH + H+ (R04970, EC 1.3.1.10). Catalysed by enoyl-[acyl-carrier protein] reductase I: fabI.

[Fatty acid biosynthesis, initiation (module M00082, complete in this genome)]
(1) Acetyl-CoA <=> Malonyl-CoA. ATP + Acetyl-CoA + HCO3- <=> ADP + Orthophosphate + Malonyl-CoA (R00742, EC 6.4.1.2). Catalysed by acetyl-CoA carboxylase, biotin carboxylase subunit: accC (LRC_14080); acetyl-CoA carboxylase carboxyl transferase subunit alpha: accA (LRC_14060); acetyl-CoA carboxylase carboxyl transferase subunit beta: accD (LRC_14070); acetyl-CoA carboxylase biotin carboxyl carrier protein: accB (LRC_14100).
(2) Malonyl-CoA => Malonyl-[acyl-carrier protein]. Malonyl-CoA + Acyl-carrier protein <=> CoA + Malonyl-[acyl-carrier protein] (R01626, EC 2.3.1.39). Catalysed by [acyl-carrier-protein] S-malonyltransferase: fabD (LRC_14130).
(3) From the substrate of step 1: Acetyl-CoA => Acetyl-[acyl-carrier protein]. Reaction R01624. No gene is listed for this step.
(4) Acetyl-[acyl-carrier protein] + Malonyl-[acyl-carrier protein] => Acetoacetyl-[acp]. Reaction R04355 (fabB), as in step 1 of module M00083.
* Alternative to steps 3-4: Acetyl-CoA + Malonyl-[acyl-carrier protein] => Acetoacetyl-[acp]. Acetyl-CoA + Malonyl-[acyl-carrier protein] <=> Acetoacetyl-[acp] + CoA + CO2 (R10707, EC 2.3.1.180). Catalysed by 3-oxoacyl-[acyl-carrier-protein] synthase III: fabH (LRC_03850), fabH (LRC_14150).

[Further reactions]
* Acyl-[acyl-carrier protein] + Malonyl-[acyl-carrier protein] => 3-Oxoacyl-[acyl-carrier protein]. Acyl-[acyl-carrier protein] + Malonyl-[acyl-carrier protein] <=> 3-Oxoacyl-[acyl-carrier protein] + CO2 + Acyl-carrier protein (R02768, EC 2.3.1.179). Catalysed by 3-oxoacyl-[acyl-carrier-protein] synthase II: fabB.
* 3-Oxoacyl-[acyl-carrier protein] <=> (3R)-3-Hydroxyacyl-[acyl-carrier protein]. (3R)-3-Hydroxyacyl-[acyl-carrier protein] + NADP+ <=> 3-Oxoacyl-[acyl-carrier protein] + NADPH + H+ (R02767, EC 1.1.1.100). Catalysed by 3-oxoacyl-[acyl-carrier protein] reductase: LRC_01610, LRC_07830, fabG.
* (3R)-3-Hydroxyacyl-[acyl-carrier protein] <=> trans-2,3-Dehydroacyl-[acyl-carrier protein]. (3R)-3-Hydroxyacyl-[acyl-carrier protein] <=> trans-2,3-Dehydroacyl-[acyl-carrier protein] + H2O (R10208, EC 4.2.1.59). Catalysed by 3-hydroxyacyl-[acyl-carrier-protein] dehydratase: fabZ, fabA.
* trans-2,3-Dehydroacyl-[acyl-carrier protein] <=> Acyl-[acyl-carrier protein]. Acyl-[acyl-carrier protein] + NAD+ <=> trans-2,3-Dehydroacyl-[acyl-carrier protein] + NADH + H+ (R01403, EC 1.3.1.9). Catalysed by enoyl-[acyl-carrier protein] reductase I: fabI.
* trans-2,3-Dehydroacyl-[acyl-carrier protein] <=> Acyl-[acyl-carrier protein]. Acyl-[acyl-carrier protein] + NADP+ <=> trans-2,3-Dehydroacyl-[acyl-carrier protein] + NADPH + H+ (R01404, EC 1.3.1.10). Catalysed by enoyl-[acyl-carrier protein] reductase I: fabI.
* Hexadecanoyl-[acp] + Malonyl-[acyl-carrier protein] => 3-Oxostearoyl-[acp]. Hexadecanoyl-[acp] + Malonyl-[acyl-carrier protein] <=> 3-Oxostearoyl-[acp] + Acyl-carrier protein + CO2 (R07762, EC 2.3.1.179). Catalysed by 3-oxoacyl-[acyl-carrier-protein] synthase II: fabB.
* 3-Oxostearoyl-[acp] <=> (3R)-3-Hydroxyoctadecanoyl-[acyl-carrier protein]. 3-Oxostearoyl-[acp] + NADPH + H+ <=> (3R)-3-Hydroxyoctadecanoyl-[acyl-carrier protein] + NADP+ (R07763, EC 1.1.1.100). Catalysed by 3-oxoacyl-[acyl-carrier protein] reductase: LRC_01610, LRC_07830, fabG.
* (3R)-3-Hydroxyoctadecanoyl-[acyl-carrier protein] <=> (2E)-Octadecenoyl-[acp]. (3R)-3-Hydroxyoctadecanoyl-[acyl-carrier protein] <=> (2E)-Octadecenoyl-[acp] + H2O (R07764, EC 2.3.1.-, 4.2.1.-). Catalysed by 3-hydroxyacyl-[acyl-carrier-protein] dehydratase: fabZ, fabA.
* (2E)-Octadecenoyl-[acp] <=> Octadecanoyl-[acyl-carrier protein]. (2E)-Octadecenoyl-[acp] + NADH + H+ <=> Octadecanoyl-[acyl-carrier protein] + NAD+ (R07765, EC 1.3.1.9). Catalysed by enoyl-[acyl-carrier protein] reductase I: fabI.

[Other genes on the map]
* acpP (LRC_12080): acyl carrier protein [K02078]
* acpP (LRC_14140): Acyl carrier protein [K02078]

[Modules complete in this genome]
* Fatty acid biosynthesis, initiation (M00082)
* Fatty acid biosynthesis, elongation (M00083)
